1-deoxy-D-xylulose 5-phosphate biosynthesis in Muribacter muris

Class: Metabolic intermediate biosynthesis. Proteins placed by automatic annotation (unreviewed entries).

Sub-pathway: 1-deoxy-D-xylulose 5-phosphate from D-glyceraldehyde 3-phosphate and pyruvate
Step 1 of 1: 1-deoxy-D-xylulose-5-phosphate synthase (EC 2.2.1.7). Genes: dxs (RO21_05165, A0A0J5P789)
  D-glyceraldehyde 3-phosphate + pyruvate + H(+) = 1-deoxy-D-xylulose 5-phosphate + CO2 [RHEA:12605]
